Glycolysis in Bordetella pertussis 18323

Class: Carbohydrate degradation. Proteins placed by automatic annotation (unreviewed entries).

Sub-pathway: D-glyceraldehyde 3-phosphate and glycerone phosphate from D-glucose
Step 2 of 4: glucose-6-phosphate isomerase (EC 5.3.1.9). Genes: pgi (BN118_2807, A0A0T7CRQ0), pgi (BN118_0979, A0A0U1RN78)
  alpha-D-glucose 6-phosphate = beta-D-fructose 6-phosphate [RHEA:11816]
Step 4 of 4: fructose-bisphosphate aldolase (EC 4.1.2.13). Genes: cbbA (BN118_1929, A0A0T7CLK1)
  beta-D-fructose 1,6-bisphosphate = D-glyceraldehyde 3-phosphate + dihydroxyacetone phosphate [RHEA:14729]

Sub-pathway: D-glyceraldehyde 3-phosphate from glycerone phosphate
Step 1 of 1: triose-phosphate isomerase (EC 5.3.1.1). Genes: tpiA (BN118_0705, A0A0T7CKU2)
  D-glyceraldehyde 3-phosphate = dihydroxyacetone phosphate [RHEA:18585]

Sub-pathway: pyruvate from D-glyceraldehyde 3-phosphate
Step 2 of 5: phosphoglycerate kinase (EC 2.7.2.3). Genes: pgk (BN118_1340, A0A0T7CMC3)
  (2R)-3-phosphoglycerate + ATP = (2R)-3-phospho-glyceroyl phosphate + ADP [RHEA:14801]
Step 3 of 5: phosphoglycerate mutase (2,3-diphosphoglycerate-dependent) (EC 5.4.2.11); phosphoglycerate mutase (2,3-diphosphoglycerate-independent) (EC 5.4.2.12). Genes: gpmA (BN118_3462, A0A0T7CTJ4)
  (2R)-2-phosphoglycerate = (2R)-3-phosphoglycerate [RHEA:15901]
Step 4 of 5: phosphopyruvate hydratase (EC 4.2.1.11). Genes: eno (BN118_2592, A0A0T7CQS7)
  (2R)-2-phosphoglycerate = phosphoenolpyruvate + H2O [RHEA:10164]
Step 5 of 5: pyruvate kinase (EC 2.7.1.40). Genes: pykA (BN118_0095, A0A0T7CJ36)
  pyruvate + ATP = phosphoenolpyruvate + ADP + H(+) [RHEA:18157]
